Organism: Salvia bowleyana
Source: MapMan bin assignment (PLAZA 5.0)

Genes assigned to this bin (1):
- SalBow1G1453

MapMan bin: Photosynthesis > photophosphorylation > photosystem II > assembly > assembly factor (Psb32)
Identifier: 1.1.1.3.12
Parent bin: Photosynthesis > photophosphorylation > photosystem II > assembly
